# Fluorobenzoate degradation - Parasedimentitalea psychrophila
KEGG pathway ppso00364
Organism: Parasedimentitalea psychrophila (Prokaryotes > Bacteria > Alphaproteobacteria > Parasedimentitalea)
Projected from a reference pathway through KEGG orthologs, so not all of it need apply to this organism.
Class: Metabolism > Xenobiotics biodegradation and metabolism

Reactions
  Bromoxynil => 3,5-Dibromo-4-hydroxybenzamide. Bromoxynil + H2O <=> 3,5-Dibromo-4-hydroxybenzamide (R07780, EC 4.2.1.84). Catalysed by nitrile hydratase subunit alpha: nthA (QPJ95_12860); nitrile hydratase subunit beta: nthB (QPJ95_12865).
  5-Fluoromuconolactone => 2-Maleylacetate. 5-Fluoromuconolactone + H2O <=> 2-Maleylacetate + Hydrofluoric acid (R08120, EC 3.1.1.45). Catalysed by carboxymethylenebutenolidase: yghX (QPJ95_13825).
  4-Fluoromuconolactone => 2-Maleylacetate. 4-Fluoromuconolactone + H2O <=> 2-Maleylacetate + Hydrofluoric acid (R08121, EC 3.1.1.45). Catalysed by carboxymethylenebutenolidase: yghX.
